Pathway: Lysosome - Atta colombica
KEGG pathway acoc04142
Organism: Atta colombica (Eukaryotes > Animals > Insects > Hymenoptera)
Genes are placed on KEGG's reference pathway by orthology. The organism may not use every step.
Only part of this genome's gene assignments is listed here.
Class: Cellular Processes > Transport and catabolism

Lysosomes are membrane-delimited organelles in animal cells serving as the cell's main digestive compartment to which all sorts of macromolecules are delivered for degradation. They contain more than 40 hydrolases in an acidic environment (pH of about 5). After synthesis in the ER, lysosomal enzymes are decorated with mannose-6-phosphate residues, which are recognized by mannose-6-phosphate receptors in the trans-Golgi network. They are packaged into clathrin-coated vesicles and are transported to late endosomes. Substances for digestion are acquired by the lysosomes via a series of processes including endocytosis, phagocytosis, and autophagy.

Genes:
  fab1 (108684333): 1-phosphatidylinositol 3-phosphate 5-kinase [K00921; EC 2.7.1.150]
  108684473: lipase 3-like [K01052; EC 3.1.1.13]
  108688285: lipase 3-like [K01052; EC 3.1.1.13]
  108690590: lipase 3-like [K01052; EC 3.1.1.13]
  108692873: lipase 3-like [K01052; EC 3.1.1.13]
  108693728: lipase 3-like [K01052; EC 3.1.1.13]
  Ppt1 (108686796): palmitoyl-protein thioesterase 1 isoform X1 [K01074; EC 3.1.2.22]
  Ppt2 (108689064): lysosomal thioesterase PPT2 homolog [K01074; EC 3.1.2.22]
  108684522: arylsulfatase B-like [K01135; EC 3.1.6.12]
  108684808: arylsulfatase B-like [K01135; EC 3.1.6.12]
  108694550: arylsulfatase B [K01135; EC 3.1.6.12]
  Ids (108689219): iduronate 2-sulfatase [K01136; EC 3.1.6.13]
  108684572: N-acetylglucosamine-6-sulfatase-like [K01137; EC 3.1.6.14]
  DNaseII (108689586): plancitoxin-1 [K01158; EC 3.1.22.1]
  beta-Man (108694190): beta-mannosidase [K01192; EC 3.2.1.25]
  108693071: beta-glucuronidase [K01195; EC 3.2.1.31]
  108688874: hyaluronidase-like [K01197; EC 3.2.1.35]
  108687919: glucosylceramidase-like [K01201; EC 3.2.1.45]
  108691603: glucosylceramidase-like [K01201; EC 3.2.1.45]
  108690135: alpha-N-acetylgalactosaminidase isoform X1 [K01204; EC 3.2.1.49]
  Naglu (108686721): alpha-N-acetylglucosaminidase [K01205; EC 3.2.1.50]
  Fuca (108686050): alpha-L-fucosidase-like [K01206; EC 3.2.1.51]
  108686052: alpha-L-fucosidase-like [K01206; EC 3.2.1.51]
  CtsL1 (108693727): cathepsin L1 [K01365; EC 3.4.22.15]
  108694568: cathepsin O-like [K01374; EC 3.4.22.42]
  cathD (108689146): lysosomal aspartic protease [K01379; EC 3.4.23.5]
  108694555: LOW QUALITY PROTEIN: lysosomal aspartic protease-like [K01379; EC 3.4.23.5]
  108694557: lysosomal aspartic protease-like [K01379; EC 3.4.23.5]
  108694558: lysosomal aspartic protease-like [K01379; EC 3.4.23.5]
  108694559: lysosomal aspartic protease-like [K01379; EC 3.4.23.5]
  108694576: lysosomal aspartic protease-like [K01379; EC 3.4.23.5]
  108690167: N(4)-(Beta-N-acetylglucosaminyl)-L-asparaginase- like [K01444; EC 3.5.1.26]
  Sgsh (108692323): N-sulphoglucosamine sulphohydrolase [K01565; EC 3.10.1.1]
  VhaSFD (108692181): V-type H+-transporting ATPase subunit H [K02144]
  108689831: V-type proton ATPase catalytic subunit A [K02145; EC 7.1.2.2]
  VhaAC39-1 (108689167): V-type H+-transporting ATPase subunit d [K02146]
  Vha55 (108684537): V-type H+-transporting ATPase subunit B [K02147]
  Vha44 (108694275): V-type H+-transporting ATPase subunit C [K02148]
  Vha26 (108691655): V-type H+-transporting ATPase subunit E [K02150]
  Vha14-1 (108685864): V-type H+-transporting ATPase subunit F [K02151]
  Vha13 (108691905): V-type H+-transporting ATPase subunit G [K02152]
  108688900: V-type H+-transporting ATPase subunit e [K02153]
  Vha100-1 (108686458): V-type proton ATPase 116 kDa subunit a-like isoform X1 [K02154]
  Vha16 (108684287): V-type H+-transporting ATPase 16kDa proteolipid subunit [K02155]
  VhaPPA1-1 (108684173): V-type H+-transporting ATPase 21kDa proteolipid subunit [K03661]
  108694836: V-type H+-transporting ATPase S1 subunit [K03662]
  Lamtor3 (108687732): ragulator complex protein LAMTOR3 [K04370]
  Chc (108690797): clathrin heavy chain [K04646]
  ClC-b (108691638): chloride channel 7 [K05016]
  108694936: ATP-binding cassette, subfamily A (ABC1), member 5 [K05648]
  108684146: group XV phospholipase A2-like [K06129; EC 3.1.1.5]
  Lamp1 (108693519): lysosomal-associated membrane protein 1/2 [K06528]
  Lerp (108694700): insulin-like growth factor 2 receptor [K06564]
  Tor (108692782): serine/threonine-protein kinase mTOR [K07203; EC 2.7.11.1]
  raptor (108691619): regulatory associated protein of mTOR [K07204]
  Rab7 (108687143): Ras-related protein Rab-7A [K07897; EC 3.6.5.2]
  Arl8 (108687810): ADP-ribosylation factor-like protein 8 [K07955]
  Gnptab (108693207): N-acetylglucosamine-1-phosphotransferase subunits alpha/beta isoform X1 [K08239; EC 2.7.8.17]
  Lst8 (108684433): target of rapamycin complex subunit LST8 [K08266]
  Blos4 (108689791): biogenesis of lysosome-related organelles complex 1 subunit 4 [K08366]
  Syx17 (108686018): syntaxin 17 [K08491]
  Snap29 (108687945): synaptosomal-associated protein 29 [K08509]
  Vamp7 (108688589): vesicle-associated membrane protein 7 [K08515]
  Mitf (108687855): microphthalmia-associated transcription factor [K09455]
  108684821: cation-dependent mannose-6-phosphate receptor [K10089]
  108685586: heparan-alpha-glucosaminide N-acetyltransferase-like isoform X1 [K10532; EC 2.3.1.78]
  108685717: heparan-alpha-glucosaminide N-acetyltransferase [K10532; EC 2.3.1.78]
  AP-2alpha (108684602): AP-2 complex subunit alpha [K11824]
  AP-2mu (108690360): AP-2 complex subunit mu-1 [K11826]
  AP-2sigma (108693667): AP-2 complex subunit sigma-1 [K11827]
  Picot (108693003): putative inorganic phosphate cotransporter isoform X1 [K12301]
  MFS12 (108693074): putative inorganic phosphate cotransporter isoform X1 [K12301]
  Cln7 (108687653): MFS transporter, DHA1 family, ceroid-lipofuscinosis neuronal protein 7 [K12307]
  108693648: beta-galactosidase [K12309; EC 3.2.1.23]
  LManII (108687938): lysosomal alpha-mannosidase-like [K12311; EC 3.2.1.24]
  108694065: lysosomal alpha-glucosidase-like isoform X1 [K12316; EC 3.2.1.20]
  108692348: sphingomyelin phosphodiesterase [K12350; EC 3.1.4.12]
  Hexo1 (108685731): chitooligosaccharidolytic beta-N-acetylglucosaminidase [K12373; EC 3.2.1.52]
  Sap-r (108690996): saposin [K12382]
  108686335: uncharacterized protein LOC108686335 [K12386]
  Cln3 (108687554): battenin [K12389]
  AP-1gamma (108693509): AP-1 complex subunit gamma-1 [K12391]
  AP-1-2beta (108687047): AP-1 complex subunit beta-1 [K12392]
  AP-1mu (108694527): AP-1 complex subunit mu [K12393]
  AP-1sigma (108691435): AP-1 complex subunit sigma 1/2 [K12394]
  garnet (108694684): AP-3 complex subunit delta [K12396]
  rb (108688882): AP-3 complex subunit beta [K12397]
  or (108690689): AP-3 complex subunit sigma [K12399]
  Gga (108684432): ADP-ribosylation factor-binding protein GGA [K12404]
  108684890: protein NPC2 homolog [K13443]
  108692513: sulfatase-modifying factor 1 isoform X1 [K13444; EC 1.8.3.7]
  108685990: proton-coupled amino acid transporter 1-like isoform X1 [K14209]
  108688326: proton-coupled amino acid transporter-like protein pathetic isoform X1 [K14209]
  108693908: proton-coupled amino acid transporter-like protein CG1139 [K14209]
  108694623: proton-coupled amino acid transporter-like protein CG1139 isoform X1 [K14209]
  108686196: prostatic acid phosphatase-like isoform X1 [K14410; EC 3.1.3.2]
  108684535: solute carrier family 38 (sodium-coupled neutral amino acid transporter), member 9 [K14995]
  Ent1 (108691891): solute carrier family 29 (equilibrative nucleoside transporter), member 1/2/3 [K15014]
  PRAS40 (108691225): proline-rich AKT1 substrate 1 [K16184]
  RagA-B (108688898): Ras-related GTP-binding protein A/B [K16185]
  RagC-D (108690521): Ras-related GTP-binding protein C/D [K16186]
  Blos2 (108691927): biogenesis of lysosome-related organelles complex 1 subunit 2 [K16750]
  Tpcn1 (108690618): two pore calcium channel protein 1 [K16896]
  Vps26 (108690118): vacuolar protein sorting-associated protein 26A/B [K18466]
  Vps29 (108689201): vacuolar protein sorting-associated protein 29 [K18467]
  Vps35 (108691011): vacuolar protein sorting-associated protein 35 [K18468]
  SPG11 (108689911): spatacsin [K19026]
  Snapin (108685763): SNARE-associated protein Snapin [K20002]
  108691731: oxysterol-binding protein-related protein 1/2 [K20174]
  Vps11 (108692354): vacuolar protein sorting-associated protein 11 [K20179]
  Vps16A (108692494): vacuolar protein sorting-associated protein 16 [K20180]
  dor (108686440): vacuolar protein sorting-associated protein 18 [K20181]
  car (108684590): vacuolar protein sorting-associated protein 33A [K20182]
  Vps39 (108687350): Vam6/Vps39-like protein vacuolar protein sorting-associated protein 39 [K20183]
  lt (108686625): vacuolar protein sorting-associated protein 41 [K20184]
  Blos1 (108687672): biogenesis of lysosome-related organelles complex 1 subunit 1 [K20185]
  Pldn (108684389): biogenesis of lysosome-related organelles complex 1 subunit 6 [K20188]
  Dysb (108695202): dysbindin [K20189]
  Lamtor1 (108688683): ragulator complex protein LAMTOR1 [K20397]
  Lamtor2 (108685143): ragulator complex protein LAMTOR2 [K20398]
  Lamtor4 (108692202): ragulator complex protein LAMTOR4 [K20399]
  Tti1 (108685424): TELO2-interacting protein 1 [K20403]
  Osbp (108691415): oxysterol-binding protein 1 [K20456]
  108691191: KxDL motif-containing protein 1 [K20818]
  BORCS5 (108692295): BLOC-1 related complex subunit 5 [K20819]
  BORCS6 (108690018): BLOC-1 related complex subunit 6 [K20820]
  BORCS7 (108694652): BLOC-1 related complex subunit 7 [K20821]
  108692762: BLOC-1 related complex subunit 8 [K20822]
  Mvl (108686180): natural resistance-associated macrophage protein 2 [K21398]
  FIG4 (108693843): phosphatidylinositol 3,5-bisphosphate 5-phosphatase [K22913; EC 3.1.3.-]
  Plekhm1 (108691427): pleckstrin homology domain-containing family M member 1 [K23282]
  Rbcn-3A (108684294): rabconnectin-3a [K24155]
  rogdi (108689379): protein rogdi [K24628]
  Rbcn-3B (108688769): rabconnectin-3b [K24738]
  mtd (108685493): nuclear receptor coactivator 7 [K25442]
  anchor (108695056): lysosomal cholesterol signaling protein [K28455]
